EMBL GEMs Thiothrix flexilis DSM 14609: Threonine and Lysine Metabolism
Organism: Thiothrix flexilis DSM 14609
13 reactions and 14 genes.
The model file names no subsystems; reactions are grouped by the subsystem or pathway that their identifiers have in BiGG, VMH, KEGG or MetaCyc, so a group may be only a fragment of its pathway.

1. Aspartate-semialdehyde dehydrogenase (ASAD), EC 1.2.1.11
   L-Aspartate 4-semialdehyde + NADP+ + Phosphate <-> 4-Phospho-L-aspartate + H+ + NADPH  (cytosol)
   Genes: WP_020560007.1 or WP_020560779.1

2. Aspartate kinase (ASPK), EC 2.7.2.4
   L-Aspartate + ATP <-> 4-Phospho-L-aspartate + ADP  (cytosol)
   Genes: WP_020559863.1

3. L-allo-threonine dehydrogenase (ATHRDHr), EC 1.1.1.381
   L-Allo-threonine + NADP+ <-> L-2-Amino-3-oxobutanoate + H+ + NADPH  (cytosol)

4. Dihydrodipicolinate synthase (DHDPS)
   L-Aspartate 4-semialdehyde + Pyruvate -> 2,3-Dihydrodipicolinate + H+ + 2 H2O  (cytosol)
   Genes: WP_020559120.1 or WP_020560727.1

5. Dihydrodipicolinate reductase (NADPH) (DHDPRy), EC 1.3.1.26
   2,3-Dihydrodipicolinate + H+ + NADPH -> NADP+ + 2,3,4,5-Tetrahydrodipicolinate  (cytosol)
   Genes: WP_020561344.1

6. Tetrahydrodipicolinate succinylase (THDPS), EC 2.3.1.117
   H2O + Succinyl-CoA + 2,3,4,5-Tetrahydrodipicolinate -> CoA + N-Succinyl-2-L-amino-6-oxoheptanedioate  (cytosol)
   Genes: WP_020560429.1

7. Succinyldiaminopimelate transaminase (SDPTA), EC 2.6.1.17
   2-Oxoglutarate + N-Succinyl-LL-2,6-diaminoheptanedioate <-> L-Glutamate + N-Succinyl-2-L-amino-6-oxoheptanedioate  (cytosol)
   Genes: WP_020560428.1

8. Homoserine kinase (HSK), EC 2.7.1.39
   ATP + L-Homoserine -> ADP + H+ + O-Phospho-L-homoserine  (cytosol)
   Genes: WP_020558036.1

9. Threonine synthase (THRS), EC 4.2.3.1
   H2O + O-Phospho-L-homoserine -> Phosphate + L-Threonine  (cytosol)
   Genes: WP_020560253.1

10. Succinyl-diaminopimelate desuccinylase (SDPDS), EC 3.5.1.18
   H2O + N-Succinyl-LL-2,6-diaminoheptanedioate -> LL-2,6-Diaminoheptanedioate + Succinate  (cytosol)
   Genes: WP_020559279.1

11. Diaminopimelate epimerase (DAPE), EC 5.1.1.7
   LL-2,6-Diaminoheptanedioate <-> Meso-2,6-Diaminoheptanedioate  (cytosol)
   Genes: WP_020558318.1

12. Diaminopimelate decarboxylase (DAPDC), EC 4.1.1.20
   Meso-2,6-Diaminoheptanedioate + H+ -> CO2 + L-Lysine  (cytosol)
   Genes: WP_020561249.1

13. Lysine decarboxylase (LYSDC), EC 4.1.1.18
   H+ + L-Lysine -> 1,5-Diaminopentane + CO2  (cytosol)
   Genes: WP_020558518.1